One subsystem of 2666100.4 (emmamglass/PATHGENN), a genome-scale metabolic model of Neisseria brasiliensis: 5 reactions and 6 genes.
The model file names no subsystems; reactions are grouped by the subsystem or pathway that their identifiers have in BiGG, VMH, KEGG or MetaCyc, so a group may be only a fragment of its pathway.
Identifiers like nbl:GJV52_01500 are KEGG genes, often of other species, which seem to stand in for this genome's matching genes.

- Glucose-1-phosphate + UTP ⇌ UDP-glucose + PPi in the cytosol. GALU (EC 2.7.7.9), encoded by nbl:GJV52_01500.
- D-Lyxitol + NAD ⇌ D-Lyxulose + NADH + H+ in the cytosol. D-arabinitol:NAD 4-oxidoreductase (EC 1.1.1.11), encoded by cko:CKO_00692 or vfu:vfu_B00468.
- ATP + D-Lyxulose ⇌ D-Xylulose5-phosphate + ADP + H+ in the cytosol. Xylulokinase (EC 2.7.1.17), encoded by nbl:GJV52_11755.
- 2,5-Dioxopentanoate + H2O + NADP ⇌ NADPH + 2-Oxoglutarate + 2 H+ in the cytosol. 2,5-dioxopentanoate:NADP+ 5-oxidoreductase (EC 1.2.1.26, 1.2.1.3), encoded by nbl:GJV52_00495.
- D-Altronate + NAD ⇌ D-Tagaturonate + NADH + H+ in the cytosol. D-Altronate:NAD+ 3-oxidoreductase (EC 1.1.1.58), encoded by sbu:SpiBuddy_3010.

Subsystem: Pentose and glucuronate interconversions